Organism: Glycine max
Source: MapMan bin assignment (MapMan store resource 533)

Genes assigned to this bin (2):
- LOC100816352 (mitochondrial import receptor subunit TOM40-1)
- RSDV1-LIKE (mitochondrial import receptor subunit TOM40 homolog 1-like)

MapMan bin: Protein translocation > mitochondrion > outer mitochondrion membrane TOM translocation system > channel-forming component Tom40
Identifier: 23.2.1.1
Parent bin: Protein translocation > mitochondrion > outer mitochondrion membrane TOM translocation system
